3-deoxy-D-manno-octulosonate biosynthesis in Thalassovita taeanensis

Class: Carbohydrate biosynthesis. Proteins placed by automatic annotation (unreviewed entries).

Sub-pathway: 3-deoxy-D-manno-octulosonate from D-ribulose 5-phosphate
Step 2 of 3: 3-deoxy-8-phosphooctulonate synthase (EC 2.5.1.55). Genes: kdsA (SAMN04488092_11678, A0A1H9JYE5), kdsA (SAMN04488092_1252, A0A1H9L9J5)
  D-arabinose 5-phosphate + phosphoenolpyruvate + H2O = 3-deoxy-alpha-D-manno-2-octulosonate-8-phosphate + phosphate [RHEA:14053]
